phytochromobilin biosynthesis

Organism: Zea mays CML322
Source: MaizeGDB_E2P2_CML322 E2P2 pathway table (computationally predicted pathway/genome database)

Steps:
1. protoheme + 3 dioxygen + 6 reduced ferredoxin [iron-sulfur] cluster + 8 H+ => biliverdin-IX-α + Fe2+ + carbon monoxide + 6 oxidized ferredoxin [iron-sulfur] cluster + 3 H2O (EC 1.14.15.20; RXN-17523)
   no enzyme is linked to this step in the database
2. biliverdin-IX-α + 2 reduced ferredoxin [iron-sulfur] cluster + 2 H+ => (3Z)-phytochromobilin + 2 oxidized ferredoxin [iron-sulfur] cluster (EC 1.3.7.4; 1.3.7.4-RXN)
   enzyme: phytochromobilin:ferredoxin oxidoreductase, encoded by Zm00025ab377020
3. (3Z)-phytochromobilin => (3E)-phytochromobilin (EC 5.2.1; RXN-13968)
   no enzyme is linked to this step in the database

Genes (1): Zm00025ab377020

Identifier: PWY-7170
Pathway class: Cofactor, Carrier, and Vitamin Biosynthesis
Linked pathways: protoheme -> heme b biosynthesis I (aerobic)
Evidence in the reference record: experimental
References: PMID 16428602

Summary (from the reference record of this pathway):
Phytochromes are photoreceptors that respond to red and far-red light in photosynthetic organisms. Phytochromes are dimeric proteins with each monomer covalently attached with a bilin chromophore [PMID 16387836, 20534495]. The plant bilin chromophore (3E)-phytochromobilin is synthesized from heme in the chloroplast. The assembly of phytochrome occurs in the cytoplasm. The committed step in phytochromobilin biosynthesis is catalyzed by heme oxygenase (HO). Although HOs with other regiospecificities were known from bacteria and insects, the Arabidopsis HOs were shown to only produce biliverdin (BV) IXalpha isomer from heme [PMID 19860740]. BV is subsequently reduced in plants to (3Z)- and (3E)-phytochromobilin [PMID 7744741]. It's not clear whether the isomerization of (3Z) to (3E)-phytochromobilin is enzyme catalyzed or spontaneous. Different BV reductases with unique double bond specificities found in different organisms divert BV to distinct end products, such as bilirubin in mammals, phycocyanobilin and phycoerythrobilin in cyanobacteria and red algae, and phytochromobilin in plants and green algae [PMID 11283349].
